Organism: Bifidobacterium erythrocebi. Proteins placed by automatic annotation (unreviewed entries).

Sub-pathway: FAD from FMN
Step 1 of 1: FAD synthase (EC 2.7.7.2); riboflavin kinase (EC 2.7.1.26). Genes: G1C98_1445 (A0A7Y0HWA0)
  FMN + ATP + H(+) = FAD + diphosphate [RHEA:17237]
  riboflavin + ATP = FMN + ADP + H(+) [RHEA:14357]

Pathway: FAD biosynthesis (cofactor biosynthesis) in Bifidobacterium erythrocebi.
